7,8-dihydroneopterin triphosphate biosynthesis in Tigriopus californicus

Class: Cofactor biosynthesis. Proteins placed by automatic annotation (unreviewed entries).

Sub-pathway: 7,8-dihydroneopterin triphosphate from GTP
Step 1 of 1: GTP cyclohydrolase I (EC 3.5.4.16). Genes: TCAL_02231 (A0A553P7A0)
  GTP + H2O = 7,8-dihydroneopterin 3'-triphosphate + formate + H(+) [RHEA:17473]

Not placed at a step:
Other members. Genes: TCAL_04999 (A0A553PLN9)
